Lipoprotein biosynthesis (N-acyl transfer) in Thiohalomonas denitrificans

Class: Protein modification. Proteins placed by automatic annotation (unreviewed entries).

Member: apolipoprotein N-acyltransferase (EC 2.3.1.269). Genes: lnt (SAMN03097708_00572, A0A1G5PRR2)
  N-terminal S-1,2-diacyl-sn-glyceryl-L-cysteinyl-[lipoprotein] + a glycerophospholipid = N-acyl-S-1,2-diacyl-sn-glyceryl-L-cysteinyl-[lipoprotein] + a 2-acyl-sn-glycero-3-phospholipid + H(+) [RHEA:48228]
